# RPL13
Organism: Homo sapiens
Modification: phosphorylation
Evidence: text mining, prediction, high-throughput screens or automatic expansion of pathway diagrams; not curated as such by hand; the effect may be indirect
Protein name: Large ribosomal subunit protein eL13

Proteins and sites reported downstream:
- CDK2: Thr160 [REACH; PMID 24807543]